Organism: Leeia aquatica. Proteins placed by automatic annotation (unreviewed entries).

Sub-pathway: 7,8-dihydroneopterin triphosphate from GTP
Step 1 of 1: GTP cyclohydrolase I (EC 3.5.4.16). Genes: HF682_00550 (A0A847RQY3)
  GTP + H2O = 7,8-dihydroneopterin 3'-triphosphate + formate + H(+) [RHEA:17473]

Pathway: 7,8-dihydroneopterin triphosphate biosynthesis (cofactor biosynthesis) in Leeia aquatica.
